Malonyl-CoA biosynthesis in Roseimicrobium gellanilyticum

Class: Lipid metabolism. Proteins placed by automatic annotation (unreviewed entries).

Sub-pathway: malonyl-CoA from acetyl-CoA
Step 1 of 1: biotin carboxylase (EC 6.3.4.14). Genes: DES53_110116 (A0A366HA03)
  N(6)-biotinyl-L-lysyl-[protein] + hydrogencarbonate + ATP = N(6)-carboxybiotinyl-L-lysyl-[protein] + ADP + phosphate + H(+) [RHEA:13501]
Step 1 of 1: acetyl-CoA carboxytransferase (EC 2.1.3.15). Genes: accD (DES53_105250, A0A366HNP1), accA (DES53_102552, A0A366HRP1)
  N(6)-carboxybiotinyl-L-lysyl-[protein] + acetyl-CoA = N(6)-biotinyl-L-lysyl-[protein] + malonyl-CoA [RHEA:54728]
